MapMan bin: Vesicle trafficking > post-Golgi trafficking > vesicle tethering > RAB5-RAB7-dependent pathway > RAB5 canonical effector (EREX)
Species: Malus domestica
Database: MapMan bin assignment (PLAZA 5.0)
Identifier: 22.3.4.5.3
Parent bin: Vesicle trafficking > post-Golgi trafficking > vesicle tethering > RAB5-RAB7-dependent pathway

Genes assigned to this bin (3):
- MD17G1213900
- MD15G1126500
- MD08G1155500
